Thiamine diphosphate biosynthesis in Puniceispirillum marinum (SeqCode)

Class: Cofactor biosynthesis. Proteins placed by automatic annotation (unreviewed entries).

Sub-pathway: thiamine phosphate from 4-amino-2-methyl-5-diphosphomethylpyrimidine and 4-methyl-5-(2-phosphoethyl)-thiazole
Step 1 of 1: thiamine phosphate synthase (EC 2.5.1.3). Genes: SAR116_1973 (D5BN23)
  4-methyl-5-(2-phosphooxyethyl)-thiazole + 4-amino-2-methyl-5-(diphosphooxymethyl)pyrimidine + H(+) = thiamine phosphate + diphosphate [RHEA:22328]
  2-(2-carboxy-4-methylthiazol-5-yl)ethyl phosphate + 4-amino-2-methyl-5-(diphosphooxymethyl)pyrimidine + 2 H(+) = thiamine phosphate + CO2 + diphosphate [RHEA:47848]
  2-[(2R,5Z)-2-carboxy-4-methylthiazol-5(2H)-ylidene]ethyl phosphate + 4-amino-2-methyl-5-(diphosphooxymethyl)pyrimidine + 2 H(+) = thiamine phosphate + CO2 + diphosphate [RHEA:47844]

Not placed at a step:
Member: thiazole synthase (EC 2.8.1.10). Genes: thiG (SAR116_1974, D5BN24)
  [ThiS sulfur-carrier protein]-C-terminal-Gly-aminoethanethioate + 2-iminoacetate + 1-deoxy-D-xylulose 5-phosphate = [ThiS sulfur-carrier protein]-C-terminal Gly-Gly + 2-[(2R,5Z)-2-carboxy-4-methylthiazol-5(2H)-ylidene]ethyl phosphate + 2 H2O + H(+) [RHEA:26297]
Member: aminopyrimidine aminohydrolase (EC 3.5.99.2). Genes: SAR116_1969 (D5BN19)
  4-amino-5-aminomethyl-2-methylpyrimidine + H2O = 4-amino-5-hydroxymethyl-2-methylpyrimidine + NH4(+) [RHEA:31799]
  thiamine + H2O = 5-(2-hydroxyethyl)-4-methylthiazole + 4-amino-5-hydroxymethyl-2-methylpyrimidine + H(+) [RHEA:17509]
Other members. Genes: SAR116_1977 (D5BN27)
